IMP biosynthesis via de novo pathway in Globicatella sulfidifaciens DSM 15739

Class: Purine metabolism. Proteins placed by automatic annotation (unreviewed entries).

Sub-pathway: IMP from 5-formamido-1-(5-phospho-D-ribosyl)imidazole-4-carboxamide
Step 1 of 1: IMP cyclohydrolase (EC 3.5.4.10); phosphoribosylaminoimidazolecarboxamide formyltransferase (EC 2.1.2.3). Genes: purH (SAMN02746011_01120, A0A1T4LKU6)
  IMP + H2O = 5-formamido-1-(5-phospho-D-ribosyl)imidazole-4-carboxamide [RHEA:18445]
  (6R)-10-formyltetrahydrofolate + 5-amino-1-(5-phospho-beta-D-ribosyl)imidazole-4-carboxamide = 5-formamido-1-(5-phospho-D-ribosyl)imidazole-4-carboxamide + (6S)-5,6,7,8-tetrahydrofolate [RHEA:22192]

Sub-pathway: N(1)-(5-phospho-D-ribosyl)glycinamide from 5-phospho-alpha-D-ribose 1-diphosphate
Step 1 of 2: amidophosphoribosyltransferase (EC 2.4.2.14). Genes: SAMN02746011_01123 (A0A1T4LKV9)
  5-phospho-beta-D-ribosylamine + L-glutamate + diphosphate = 5-phospho-alpha-D-ribose 1-diphosphate + L-glutamine + H2O [RHEA:14905]
Step 2 of 2: phosphoribosylamine--glycine ligase (EC 6.3.4.13). Genes: purD (SAMN02746011_01119, A0A1T4LKP2)
  5-phospho-beta-D-ribosylamine + glycine + ATP = N(1)-(5-phospho-beta-D-ribosyl)glycinamide + ADP + phosphate + H(+) [RHEA:17453]

Sub-pathway: N(2)-formyl-N(1)-(5-phospho-D-ribosyl)glycinamide from N(1)-(5-phospho-D-ribosyl)glycinamide (10-formyl THF route)
Step 1 of 1: phosphoribosylglycinamide formyltransferase 1 (EC 2.1.2.2). Genes: purN (SAMN02746011_01121, A0A1T4LKQ8)
  N(1)-(5-phospho-beta-D-ribosyl)glycinamide + (6R)-10-formyltetrahydrofolate = N(2)-formyl-N(1)-(5-phospho-beta-D-ribosyl)glycinamide + (6S)-5,6,7,8-tetrahydrofolate + H(+) [RHEA:15053]

Sub-pathway: 5-amino-1-(5-phospho-D-ribosyl)imidazole from N(2)-formyl-N(1)-(5-phospho-D-ribosyl)glycinamide
Step 2 of 2: phosphoribosylformylglycinamidine cyclo-ligase (EC 6.3.3.1). Genes: purM (SAMN02746011_01122, A0A1T4LLP2)
  2-formamido-N(1)-(5-O-phospho-beta-D-ribosyl)acetamidine + ATP = 5-amino-1-(5-phospho-beta-D-ribosyl)imidazole + ADP + phosphate + H(+) [RHEA:23032]

Sub-pathway: 5-amino-1-(5-phospho-D-ribosyl)imidazole-4-carboxylate from 5-amino-1-(5-phospho-D-ribosyl)imidazole (N5-CAIR route)
Step 2 of 2: 5-(carboxyamino)imidazole ribonucleotide mutase (EC 5.4.99.18). Genes: purE (SAMN02746011_01124, A0A1T4LLS5)
  5-carboxyamino-1-(5-phospho-D-ribosyl)imidazole + H(+) = 5-amino-1-(5-phospho-D-ribosyl)imidazole-4-carboxylate [RHEA:13193]

Sub-pathway: 5-amino-1-(5-phospho-D-ribosyl)imidazole-4-carboxamide from 5-amino-1-(5-phospho-D-ribosyl)imidazole-4-carboxylate
Step 1 of 2: phosphoribosylaminoimidazolesuccinocarboxamide synthase (EC 6.3.2.6). Genes: SAMN02746011_01126 (A0A1T4LL57)
  5-amino-1-(5-phospho-D-ribosyl)imidazole-4-carboxylate + L-aspartate + ATP = (2S)-2-[5-amino-1-(5-phospho-beta-D-ribosyl)imidazole-4-carboxamido]succinate + ADP + phosphate + 2 H(+) [RHEA:22628]
